A KEGG organism pathway
Organism: Fusobacterium varium (Prokaryotes > Bacteria > Fusobacteriota > Fusobacterium)
Projected from a reference pathway through KEGG orthologs, so not all of it need apply to this organism.

Genes:
* rpoB (FV113G1_02000): DNA-directed RNA polymerase subunit beta [K03043; EC 2.7.7.6]
* rpoC (FV113G1_02010): DNA-directed RNA polymerase subunit beta' [K03046; EC 2.7.7.6]
* rpoA (FV113G1_34350): DNA-directed RNA polymerase subunit alpha [K03040; EC 2.7.7.6]
* FV113G1_02050: hypothetical protein [K03060; EC 2.7.7.6]

This pathway is RNA polymerase - Fusobacterium varium.
KEGG pathway fva03020
Class: Genetic Information Processing > Transcription
